Pathway: Glycine, serine and threonine metabolism - Amycolatopsis rhabdoformis
KEGG pathway arhd00260
Organism: Amycolatopsis rhabdoformis (Prokaryotes > Bacteria > Actinomycetota > Amycolatopsis)
Derived from the reference map by orthology, which does not show that the pathway is active here.
Only part of this genome's gene assignments is listed here.
Class: Metabolism > Amino acid metabolism

[Ectoine biosynthesis, aspartate => ectoine (module M00033, complete in this genome)]
1. L-Aspartate => 4-Phospho-L-aspartate. Reaction R00480.
2. 4-Phospho-L-aspartate => L-Aspartate 4-semialdehyde. Reaction R02291.
3. L-Aspartate 4-semialdehyde => L-2,4-Diaminobutanoate. L-Glutamate + L-Aspartate 4-semialdehyde <=> 2-Oxoglutarate + L-2,4-Diaminobutanoate (R06977, EC 2.6.1.76). Catalysed by diaminobutyrate-2-oxoglutarate transaminase: ectB (VSH64_32875).
4. L-2,4-Diaminobutanoate => N(gamma)-Acetyldiaminobutyrate. L-2,4-Diaminobutanoate + Acetyl-CoA <=> N(gamma)-Acetyldiaminobutyrate + CoA (R06978, EC 2.3.1.178). Catalysed by L-2,4-diaminobutyric acid acetyltransferase: ectA (VSH64_32880).
5. N(gamma)-Acetyldiaminobutyrate => Ectoine. N(gamma)-Acetyldiaminobutyrate <=> H2O + Ectoine (R06979, EC 4.2.1.108). Catalysed by L-ectoine synthase: VSH64_32870.

[Glycine cleavage system (module M00621, complete in this genome)]
1. Glycine + Lipoylprotein <=> [Protein]-S8-aminomethyldihydrolipoyllysine + CO2 (R03425, EC 1.4.4.2). Catalysed by glycine cleavage system P protein (glycine dehydrogenase): gcvP (VSH64_47015).
2. [Protein]-S8-aminomethyldihydrolipoyllysine + Tetrahydrofolate <=> Dihydrolipoylprotein + 5,10-Methylenetetrahydrofolate + Ammonia (R04125, EC 2.1.2.10). Catalysed by glycine cleavage system T protein (aminomethyltransferase): gcvT (VSH64_47020).
3. Dihydrolipoylprotein => Lipoylprotein. Dihydrolipoylprotein + NAD+ <=> Lipoylprotein + NADH + H+ (R03815, EC 1.8.1.4). Catalysed by dihydrolipoyl dehydrogenase: lpdA (VSH64_00085), lpdA (VSH64_24130).
4. From the substrate of step 2: Glycine + Tetrahydrofolate => Ammonia + 5,10-Methylenetetrahydrofolate. Glycine + Tetrahydrofolate + NAD+ <=> 5,10-Methylenetetrahydrofolate + Ammonia + CO2 + NADH + H+ (R01221, EC 1.4.1.27). Catalysed by glycine cleavage system P protein (glycine dehydrogenase): gcvP; dihydrolipoyl dehydrogenase: lpdA; glycine cleavage system T protein (aminomethyltransferase): gcvT; glycine cleavage system H protein: gcvH (VSH64_13660), gcvH (VSH64_25585), gcvH (VSH64_47025).

[Betaine degradation, bacteria, betaine => pyruvate (module M00975, partly present)]
1. Betaine => N,N-Dimethylglycine. Reaction R13016.
2. N,N-Dimethylglycine => Sarcosine. Reaction R01564 or R01565 or R13028.
3. Sarcosine => Glycine. Sarcosine + H2O + Oxygen <=> Glycine + Formaldehyde + Hydrogen peroxide (R00610, EC 1.5.3.1). Catalysed by sarcosine oxidase: solA (VSH64_20955), solA (VSH64_29355); sarcosine oxidase, subunit beta: VSH64_11860; sarcosine oxidase, subunit gamma: VSH64_11875. Alternatively: Sarcosine + Tetrahydrofolate + Oxygen <=> Glycine + 5,10-Methylenetetrahydrofolate + Hydrogen peroxide (R12967, EC 1.5.3.24). Catalysed by sarcosine oxidase, subunit beta: VSH64_11860; sarcosine oxidase, subunit gamma: VSH64_11875.
4. Glycine <=> L-Serine. 5,10-Methylenetetrahydrofolate + Glycine + H2O <=> Tetrahydrofolate + L-Serine (R00945, EC 2.1.2.1). Catalysed by glycine hydroxymethyltransferase: glyA (VSH64_11855), glyA (VSH64_33600), glyA (VSH64_47030).
5. L-Serine => Pyruvate. L-Serine <=> Pyruvate + Ammonia (R00220, EC 4.3.1.19). Catalysed by threonine dehydratase: VSH64_06435, VSH64_06445, ilvA (VSH64_29840), ilvA (VSH64_46355).

[Serine biosynthesis, glycerate-3P => serine (module M00020, partly present)]
1. 3-Phospho-D-glycerate <=> 3-Phosphonooxypyruvate. Reaction R01513.
2. 3-Phosphonooxypyruvate <=> O-Phospho-L-serine. O-Phospho-L-serine + 2-Oxoglutarate <=> 3-Phosphonooxypyruvate + L-Glutamate (R04173, EC 2.6.1.52). Catalysed by phosphoserine aminotransferase: serC (VSH64_32260).
3. O-Phospho-L-serine => L-Serine. O-Phospho-L-serine + H2O <=> L-Serine + Orthophosphate (R00582, EC 3.1.3.3). Catalysed by phosphoserine phosphatase: serB (VSH64_28025).

[Further reactions]
  L-Homoserine => O-Phospho-L-homoserine. ATP + L-Homoserine <=> ADP + O-Phospho-L-homoserine (R01771, EC 2.7.1.39). Catalysed by homoserine kinase: thrB (VSH64_28315).
  O-Phospho-L-homoserine => L-Threonine. O-Phospho-L-homoserine + H2O <=> L-Threonine + Orthophosphate (R01466, EC 4.2.3.1). Catalysed by threonine synthase: VSH64_12305, thrC (VSH64_28320).
  L-Serine + L-Homocysteine => L-Cystathionine. L-Serine + L-Homocysteine <=> L-Cystathionine + H2O (R01290, EC 4.2.1.22). Catalysed by cystathionine beta-synthase: VSH64_29870.
  Choline => Betaine aldehyde. Choline + Acceptor <=> Betaine aldehyde + Reduced acceptor (R01025, EC 1.1.99.1). Catalysed by choline dehydrogenase: betA (VSH64_11820).
  Ectoine => 5-Hydroxyectoine. Ectoine + 2-Oxoglutarate + Oxygen <=> 5-Hydroxyectoine + Succinate + CO2 (R08050, EC 1.14.11.55). Catalysed by ectoine hydroxylase: thpD (VSH64_32865).
  Glycine => Glyoxylate. Glycine + H2O + Oxygen <=> Glyoxylate + Ammonia + Hydrogen peroxide (R00366, EC 1.4.3.3). Catalysed by D-amino-acid oxidase: VSH64_02725.
  L-Allothreonine => L-2-Amino-3-oxobutanoic acid. L-Allothreonine + NADP+ <=> L-2-Amino-3-oxobutanoic acid + NADPH + H+ (R10851, EC 1.1.1.381). Catalysed by 3-hydroxy acid dehydrogenase / malonic semialdehyde reductase: VSH64_31510.
  L-Threonine => 2-Oxobutanoate. L-Threonine <=> 2-Oxobutanoate + Ammonia (R00996, EC 4.3.1.19). Catalysed by threonine dehydratase: VSH64_06435, VSH64_06445, ilvA.
  L-Serine <=> D-Serine (R00589, EC 5.1.1.10). Catalysed by amino-acid racemase: VSH64_27945.
  L-Serine => L-Cysteine. L-Serine + Hydrogen sulfide <=> L-Cysteine + H2O (R00891, EC 4.2.1.22). Catalysed by cystathionine beta-synthase: VSH64_29870.
  L-Serine => Phosphatidylserine. CDP-diacylglycerol + L-Serine <=> CMP + Phosphatidylserine (R01800, EC 2.7.8.8). Catalysed by CDP-diacylglycerol---serine O-phosphatidyltransferase: pssA (VSH64_32695).
  L-Serine => L-Tryptophan. L-Serine + Indoleglycerol phosphate <=> L-Tryptophan + D-Glyceraldehyde 3-phosphate + H2O (R02722, EC 4.2.1.20). Catalysed by tryptophan synthase alpha chain: trpA (VSH64_00650); tryptophan synthase beta chain: trpB (VSH64_00645).
  2-Phospho-D-glycerate <=> 3-Phospho-D-glycerate (R01518, EC 5.4.2.11). Catalysed by 2,3-bisphosphoglycerate-dependent phosphoglycerate mutase: VSH64_39900.

[Modules complete in this genome]
  Ectoine biosynthesis, aspartate => ectoine (M00033)
  Glycine cleavage system (M00621)
